A KEGG organism pathway
Organism: Streptomyces buecherae (Prokaryotes > Bacteria > Actinomycetota > Streptomyces)
Projected from a reference pathway through KEGG orthologs, so not all of it need apply to this organism.

Reaction sequence 1:
Step 1: Phosphatidate => CDP-diacylglycerol. CTP + Phosphatidate <=> Diphosphate + CDP-diacylglycerol (R01799, EC 2.7.7.41). Catalysed by phosphatidate cytidylyltransferase: H7H31_07825.
Step 2: CDP-diacylglycerol => Phosphatidylserine. CDP-diacylglycerol + L-Serine <=> CMP + Phosphatidylserine (R01800, EC 2.7.8.8). Catalysed by CDP-diacylglycerol---serine O-phosphatidyltransferase: pssA (H7H31_05470).
Step 3: Phosphatidylserine => Phosphatidylethanolamine. Phosphatidylserine <=> Phosphatidylethanolamine + CO2 (R02055, EC 4.1.1.65). Catalysed by phosphatidylserine decarboxylase: H7H31_05465.

Further reactions:
1,2-Diacyl-sn-glycerol => Phosphatidate. ATP + 1,2-Diacyl-sn-glycerol <=> ADP + Phosphatidate (R02240, EC 2.7.1.107). Catalysed by diacylglycerol kinase (ATP): H7H31_04805.
Phosphatidylcholine => Choline phosphate + 1,2-Diacyl-sn-glycerol. Phosphatidylcholine + H2O <=> 1,2-Diacyl-sn-glycerol + Choline phosphate (R01312, EC 3.1.4.3). Catalysed by phospholipase C: H7H31_08375.
sn-Glycero-3-phosphocholine => sn-Glycerol 3-phosphate + Choline. sn-Glycero-3-phosphocholine + H2O <=> Choline + sn-Glycerol 3-phosphate (R01030, EC 3.1.4.46). Catalysed by glycerophosphoryl diester phosphodiesterase: H7H31_27655, H7H31_02810, H7H31_04375, H7H31_07775, H7H31_14255, H7H31_16965.
sn-Glycerol 3-phosphate <=> Glycerone phosphate. sn-Glycerol 3-phosphate + NAD+ <=> Glycerone phosphate + NADH + H+ (R00842, EC 1.1.1.94). Catalysed by glycerol-3-phosphate dehydrogenase (NAD(P)+): H7H31_08110.
1-Acyl-sn-glycerol 3-phosphate => Phosphatidate. Phosphatidate + CoA <=> 1-Acyl-sn-glycerol 3-phosphate + Acyl-CoA (R02241, EC 2.3.1.51). Catalysed by 1-acyl-sn-glycerol-3-phosphate acyltransferase: H7H31_26890, H7H31_28520, H7H31_31740, H7H31_04380.
Glycerone phosphate => sn-Glycerol 1-phosphate. sn-Glycerol 1-phosphate + NAD+ <=> Glycerone phosphate + NADH + H+ (R05679, EC 1.1.1.261). Catalysed by glycerol-1-phosphate dehydrogenase [NAD(P)+]: H7H31_30055.
Glycerone phosphate => sn-Glycerol 1-phosphate. sn-Glycerol 1-phosphate + NADP+ <=> Glycerone phosphate + NADPH + H+ (R05680, EC 1.1.1.261). Catalysed by glycerol-1-phosphate dehydrogenase [NAD(P)+]: H7H31_30055.
sn-Glycerol 3-phosphate <=> Glycerone phosphate. sn-Glycerol 3-phosphate + NADP+ <=> Glycerone phosphate + NADPH + H+ (R00844, EC 1.1.1.94). Catalysed by glycerol-3-phosphate dehydrogenase (NAD(P)+): H7H31_08110.
sn-Glycerol 3-phosphate <=> Glycerone phosphate. sn-Glycerol 3-phosphate + FAD <=> Glycerone phosphate + FADH2 (R00848, EC 1.1.5.3). Catalysed by glycerol-3-phosphate dehydrogenase: H7H31_03635, H7H31_04955, H7H31_12735.
Phosphatidylethanolamine => Ethanolamine phosphate + 1,2-Diacyl-sn-glycerol. Phosphatidylethanolamine + H2O <=> 1,2-Diacyl-sn-glycerol + Ethanolamine phosphate (R02052, EC 3.1.4.3). Catalysed by phospholipase C: H7H31_08375.
sn-Glycero-3-phosphoethanolamine => Ethanolamine + sn-Glycerol 3-phosphate. sn-Glycero-3-phosphoethanolamine + H2O <=> Ethanolamine + sn-Glycerol 3-phosphate (R01470, EC 3.1.4.46). Catalysed by glycerophosphoryl diester phosphodiesterase: H7H31_27655, H7H31_02810, H7H31_04375, H7H31_07775, H7H31_14255, H7H31_16965.
CDP-diacylglycerol => Phosphatidylglycerophosphate. CDP-diacylglycerol + sn-Glycerol 3-phosphate <=> CMP + Phosphatidylglycerophosphate (R01801, EC 2.7.8.5). Catalysed by CDP-diacylglycerol---glycerol-3-phosphate 3-phosphatidyltransferase: pgsA (H7H31_07460).
Phosphatidylglycerol => 1,2-Diacyl-sn-glycerol + 1,2-Diacyl-sn-glycerol. Phosphatidylglycerol + H2O <=> 1,2-Diacyl-sn-glycerol + sn-Glycerol 3-phosphate (R02027, EC 3.1.4.3). Catalysed by phospholipase C: H7H31_08375.
CDP-diacylglycerol + Phosphatidylglycerol => Cardiolipin. Phosphatidylglycerol + CDP-diacylglycerol <=> Cardiolipin + CMP (R02030, EC 2.7.8.41). Catalysed by cardiolipin synthase (CMP-forming): H7H31_02065.

The pathway described above: Glycerophospholipid metabolism - Streptomyces buecherae
KEGG pathway sby00564
Class: Metabolism > Lipid metabolism

Modules complete in this genome:
Phosphatidylethanolamine (PE) biosynthesis, PA => PS => PE (M00093)
